Protein neddylation in Sporisorium scitamineum

Class: Protein modification. Proteins placed by automatic annotation (unreviewed entries).

Other members. Genes: SSCI63090.1 (A0A0F7S2U4), SSCI83150.1 (A0A0F7SDN4)
